Lipoprotein biosynthesis (signal peptide cleavage) in Bacillus cereus ATCC 14579

Class: Protein modification. Proteins placed by automatic annotation (unreviewed entries).

Other members. Genes: lspA (BC_3893, Q819R6)
